Organism: Spirodela polyrhiza
Source: MapMan bin assignment (MapMan store resource 545)

Genes assigned to this bin (2):
- spipo1g0094200
- spipo11g0029400

MapMan bin: Protein translocation > endoplasmic reticulum > co-translational insertion system > accessory component Sec63
Identifier: 23.3.1.5
Parent bin: Protein translocation > endoplasmic reticulum > co-translational insertion system
